Regulon: Sevir.1G212700 targets
Species: Setaria viridis
Database: PlantRegMap
Method: promoter scan with the factor's binding motif, no further support

Genes with the motif in their promoter (653):
Sevir.2G191300, Sevir.2G445600, Sevir.9G009100, Sevir.5G367300, Sevir.7G162200, Sevir.2G371600, Sevir.1G102600, Sevir.2G451000, Sevir.4G302400, Sevir.4G244800, Sevir.7G223500, Sevir.9G117400, Sevir.2G455900, Sevir.2G273400, Sevir.2G158800, Sevir.2G173200, Sevir.5G277600, Sevir.4G111200, Sevir.7G031000, Sevir.6G026200, Sevir.9G480400, Sevir.6G020600, Sevir.7G249700, Sevir.2G040000, Sevir.9G533300,
Sevir.2G088100, Sevir.3G196100, Sevir.9G039800, Sevir.3G335300, Sevir.6G043700, Sevir.9G152700, Sevir.9G034600, Sevir.3G141800, Sevir.8G152200, Sevir.9G043900, Sevir.1G017200, Sevir.7G151100, Sevir.7G014700, Sevir.3G319900, Sevir.7G232800, Sevir.9G526700, Sevir.2G416600, Sevir.7G012100, Sevir.6G067300, Sevir.8G196100, Sevir.6G021300, Sevir.5G444600, Sevir.8G117600, Sevir.1G025700, Sevir.1G266200,
Sevir.4G197100, Sevir.8G137800, Sevir.1G002400, Sevir.4G230000, Sevir.1G159600, Sevir.9G130800, Sevir.2G150900, Sevir.1G226700, Sevir.6G082700, Sevir.7G011000, Sevir.7G119600, Sevir.5G308100, Sevir.2G139700, Sevir.9G258300, Sevir.6G049200, Sevir.1G367500, Sevir.3G190600, Sevir.8G144400, Sevir.5G043100, Sevir.2G175600, Sevir.6G181900, Sevir.8G157500, Sevir.9G484100, Sevir.1G131300, Sevir.9G531200,
Sevir.3G202500, Sevir.3G330300, Sevir.7G112300, Sevir.3G121600, Sevir.5G046600, Sevir.1G007000, Sevir.9G151300, Sevir.2G086600, Sevir.1G176500, Sevir.1G102700, Sevir.4G075700, Sevir.6G249200, Sevir.4G301600, Sevir.1G359600, Sevir.2G207100, Sevir.7G289600, Sevir.6G145200, Sevir.2G253600, Sevir.1G062300, Sevir.3G233300, Sevir.8G169000, Sevir.4G172600, Sevir.8G113000, Sevir.6G011000, Sevir.4G217500,
Sevir.3G082000, Sevir.7G093000, Sevir.6G127400, Sevir.2G436200, Sevir.9G451600, Sevir.3G358500, Sevir.9G390100, Sevir.2G237200, Sevir.1G286000, Sevir.2G160000, Sevir.2G041900, Sevir.6G218000, Sevir.3G187300, Sevir.5G393000, Sevir.9G419000, Sevir.5G121200, Sevir.9G532600, Sevir.1G007100, Sevir.2G223400, Sevir.7G233400, Sevir.2G120100, Sevir.2G448300, Sevir.9G577500, Sevir.4G097700, Sevir.9G403200,
Sevir.5G220200, Sevir.5G313100, Sevir.3G088500, Sevir.1G304700, Sevir.5G078300, Sevir.5G412100, Sevir.5G199600, Sevir.7G079400, Sevir.2G096400, Sevir.6G108000, Sevir.9G037100, Sevir.5G245300, Sevir.8G162500, Sevir.6G258000, Sevir.3G296000, Sevir.5G366700, Sevir.5G443200, Sevir.3G017800, Sevir.2G328000, Sevir.8G158700, Sevir.2G151600, Sevir.6G143800, Sevir.J007100, Sevir.6G017900, Sevir.5G231500,
Sevir.2G335700, Sevir.7G087300, Sevir.2G328900, Sevir.5G423200, Sevir.7G092200, Sevir.8G170900, Sevir.5G463900, Sevir.2G067600, Sevir.8G046300, Sevir.6G207000, Sevir.4G099000, Sevir.8G113700, Sevir.7G055500, Sevir.9G124800, Sevir.1G078500, Sevir.9G062300, Sevir.5G476600, Sevir.3G113800, Sevir.8G178000, Sevir.9G188900, Sevir.6G168600, Sevir.3G378300, Sevir.7G178300, Sevir.5G232600, Sevir.2G018600,
Sevir.1G118600, Sevir.5G154000, Sevir.5G138300, Sevir.5G004700, Sevir.7G217500, Sevir.6G086500, Sevir.5G147200, Sevir.2G170100, Sevir.8G070200, Sevir.7G030600, Sevir.2G087100, Sevir.1G284400, Sevir.2G415200, Sevir.7G158300, Sevir.9G366400, Sevir.5G359200, Sevir.2G270400, Sevir.9G322100, Sevir.3G277200, Sevir.7G189000, Sevir.3G277900, Sevir.2G241400, Sevir.9G164200, Sevir.9G164600, Sevir.7G175700,
Sevir.8G147200, Sevir.1G017800, Sevir.9G179400, Sevir.8G047700, Sevir.8G153800, Sevir.7G076300, Sevir.2G423500, Sevir.4G130000, Sevir.3G323100, Sevir.5G381500, Sevir.3G124200, Sevir.2G318200, Sevir.5G191600, Sevir.4G235600, Sevir.8G157900, Sevir.4G035300, Sevir.6G158900, Sevir.2G065600, Sevir.4G016200, Sevir.2G275900, Sevir.7G324000, Sevir.5G372200, Sevir.2G328100, Sevir.1G125000, Sevir.9G378600,
Sevir.8G012200, Sevir.2G132700, Sevir.9G329000, Sevir.5G248000, Sevir.7G024300, Sevir.3G332300, Sevir.9G434600, Sevir.5G097200, Sevir.9G444000, Sevir.7G308400, Sevir.1G280300, Sevir.7G282400, Sevir.2G178300, Sevir.3G332700, Sevir.9G554500, Sevir.9G496800, Sevir.8G135700, Sevir.9G459600, Sevir.7G112200, Sevir.7G282600, Sevir.5G423100, Sevir.3G291500, Sevir.9G496600, Sevir.4G034900, Sevir.2G169800,
Sevir.9G263200, Sevir.8G229300, Sevir.9G248200, Sevir.4G019800, Sevir.2G186400, Sevir.9G153000, Sevir.2G037700, Sevir.6G201200, Sevir.9G421500, Sevir.4G158500, Sevir.7G247500, Sevir.4G213900, Sevir.5G046000, Sevir.9G314000, Sevir.8G059400, Sevir.1G150800, Sevir.3G217700, Sevir.4G162600, Sevir.9G019800, Sevir.7G119300, Sevir.9G531300, Sevir.2G428200, Sevir.7G327600, Sevir.2G133400, Sevir.9G044800,
Sevir.3G157500, Sevir.9G127100, Sevir.1G360200, Sevir.9G462800, Sevir.7G300500, Sevir.5G245600, Sevir.7G155700, Sevir.7G021000, Sevir.9G257100, Sevir.3G086500, Sevir.5G187400, Sevir.5G114400, Sevir.7G129900, Sevir.4G241300, Sevir.3G081800, Sevir.4G080500, Sevir.5G105400, Sevir.8G146500, Sevir.9G556700, Sevir.5G028500, Sevir.3G273400, Sevir.8G040800, Sevir.1G358000, Sevir.2G338400, Sevir.6G212300,
Sevir.2G090900, Sevir.9G070300, Sevir.7G017400, Sevir.7G170700, Sevir.8G195300, Sevir.9G460600, Sevir.3G096700, Sevir.2G258900, Sevir.9G411400, Sevir.2G429900, Sevir.4G150700, Sevir.4G069600, Sevir.3G199300, Sevir.9G223300, Sevir.1G183400, Sevir.5G312000, Sevir.8G232300, Sevir.2G064400, Sevir.7G068100, Sevir.3G210400, Sevir.4G163500, Sevir.3G234500, Sevir.9G490000, Sevir.9G407400, Sevir.2G080000,
Sevir.5G194900, Sevir.5G107500, Sevir.4G175400, Sevir.1G174600, Sevir.1G165200, Sevir.7G211500, Sevir.9G575300, Sevir.1G044000, Sevir.5G450900, Sevir.1G353100, Sevir.6G047300, Sevir.9G127700, Sevir.3G164100, Sevir.2G429200, Sevir.5G171400, Sevir.3G115500, Sevir.9G260100, Sevir.4G178900, Sevir.8G217700, Sevir.1G099300, Sevir.2G278400, Sevir.2G010900, Sevir.4G236700, Sevir.1G345200, Sevir.7G335800,
Sevir.3G147000, Sevir.7G142100, Sevir.6G125700, Sevir.2G329500, Sevir.8G043400, Sevir.4G297300, Sevir.1G157400, Sevir.7G121400, Sevir.1G244800, Sevir.3G057200, Sevir.3G114400, Sevir.6G027500, Sevir.3G219100, Sevir.9G418100, Sevir.8G242700, Sevir.9G485300, Sevir.5G071200, Sevir.6G056600, Sevir.7G231500, Sevir.2G405500, Sevir.8G024300, Sevir.3G338300, Sevir.1G055100, Sevir.3G083700, Sevir.7G009400,
Sevir.7G026100, Sevir.7G125500, Sevir.9G000500, Sevir.3G028100, Sevir.9G422400, Sevir.4G029900, Sevir.5G079900, Sevir.9G423700, Sevir.8G135300, Sevir.1G287200, Sevir.6G089600, Sevir.5G092600, Sevir.2G363800, Sevir.8G045100, Sevir.6G076700, Sevir.7G292600, Sevir.4G285400, Sevir.6G019500, Sevir.9G376300, Sevir.8G018400, Sevir.5G137900, Sevir.6G007400, Sevir.9G004200, Sevir.7G117600, Sevir.5G367200,
Sevir.2G366700, Sevir.7G124700, Sevir.1G044500, Sevir.4G127100, Sevir.2G108800, Sevir.8G001000, Sevir.9G481300, Sevir.7G096200, Sevir.2G281300, Sevir.7G185000, Sevir.3G111500, Sevir.5G157200, Sevir.3G339800, Sevir.5G314100, Sevir.1G003900, Sevir.5G268100, Sevir.8G169300, Sevir.9G042800, Sevir.1G378800, Sevir.8G069000, Sevir.3G075100, Sevir.7G103200, Sevir.3G096800, Sevir.8G205000, Sevir.5G370500,
Sevir.5G236900, Sevir.2G061400, Sevir.8G038300, Sevir.4G012800, Sevir.2G343500, Sevir.3G132300, Sevir.9G033000, Sevir.5G388600, Sevir.2G022100, Sevir.6G000600, Sevir.1G214600, Sevir.9G004300, Sevir.3G099100, Sevir.1G097700, Sevir.5G021700, Sevir.8G156700, Sevir.5G227000, Sevir.3G341900, Sevir.1G065000, Sevir.1G133300, Sevir.2G349300, Sevir.9G289800, Sevir.5G437900, Sevir.1G213000, Sevir.9G298500,
Sevir.3G344100, Sevir.3G402000, Sevir.3G261900, Sevir.1G053800, Sevir.2G220400, Sevir.3G087800, Sevir.2G025600, Sevir.4G183800, Sevir.8G151100, Sevir.2G159100, Sevir.9G264900, Sevir.7G241200, Sevir.1G224300, Sevir.9G024900, Sevir.7G097300, Sevir.5G172500, Sevir.9G297800, Sevir.5G443000, Sevir.7G164000, Sevir.9G348100, Sevir.5G342200, Sevir.5G410800, Sevir.8G211000, Sevir.2G082500, Sevir.5G309100,
Sevir.5G049900, Sevir.9G419100, Sevir.3G101800, Sevir.5G279200, Sevir.8G082900, Sevir.5G149100, Sevir.4G060500, Sevir.6G259700, Sevir.5G108400, Sevir.1G347200, Sevir.5G274900, Sevir.5G350700, Sevir.7G320400, Sevir.3G238000, Sevir.9G185000, Sevir.9G508600, Sevir.7G069300, Sevir.7G228800, Sevir.4G294500, Sevir.3G114300, Sevir.3G343600, Sevir.3G257000, Sevir.9G148100, Sevir.5G339300, Sevir.8G233200,
Sevir.9G209600, Sevir.7G261900, Sevir.6G024400, Sevir.1G111500, Sevir.7G227600, Sevir.7G101300, Sevir.2G281400, Sevir.1G211300, Sevir.9G147100, Sevir.7G057400, Sevir.1G048200, Sevir.9G239400, Sevir.9G065100, Sevir.3G175500, Sevir.7G069100, Sevir.9G184900, Sevir.7G025700, Sevir.6G181600, Sevir.3G337400, Sevir.2G012200, Sevir.2G250200, Sevir.1G087600, Sevir.5G016800, Sevir.5G051800, Sevir.3G245600,
Sevir.8G034900, Sevir.1G127000, Sevir.2G302400, Sevir.9G084000, Sevir.7G103000, Sevir.3G404400, Sevir.6G106600, Sevir.3G102800, Sevir.5G329100, Sevir.8G134100, Sevir.3G282700, Sevir.9G522800, Sevir.1G108700, Sevir.7G052100, Sevir.7G227500, Sevir.1G348000, Sevir.2G329400, Sevir.9G572300, Sevir.9G174200, Sevir.9G195000, Sevir.6G194100, Sevir.6G019000, Sevir.2G216000, Sevir.2G445200, Sevir.3G276000,
Sevir.9G159000, Sevir.9G019300, Sevir.8G111100, Sevir.6G252700, Sevir.3G111300, Sevir.6G259800, Sevir.6G041600, Sevir.8G237000, Sevir.5G108500, Sevir.9G150400, Sevir.4G058600, Sevir.3G097000, Sevir.9G280300, Sevir.8G031000, Sevir.5G271300, Sevir.3G366200, Sevir.9G210000, Sevir.7G138800, Sevir.9G361000, Sevir.6G107200, Sevir.9G026500, Sevir.7G237500, Sevir.3G098800, Sevir.1G386200, Sevir.6G161700,
Sevir.6G180200, Sevir.1G045500, Sevir.9G429500, Sevir.1G364500, Sevir.8G150400, Sevir.7G112400, Sevir.9G318000, Sevir.6G240700, Sevir.6G068000, Sevir.5G063300, Sevir.2G097800, Sevir.5G463800, Sevir.4G225000, Sevir.9G539600, Sevir.1G378700, Sevir.4G077800, Sevir.5G313000, Sevir.7G044800, Sevir.9G315800, Sevir.9G311200, Sevir.9G405700, Sevir.2G205300, Sevir.3G038800, Sevir.8G122500, Sevir.5G186700,
Sevir.3G248900, Sevir.9G170100, Sevir.9G370000, Sevir.3G108400, Sevir.7G070700, Sevir.1G291500, Sevir.3G105000, Sevir.6G015100, Sevir.9G495700, Sevir.6G205900, Sevir.6G177700, Sevir.1G233800, Sevir.3G142900, Sevir.8G227100, Sevir.7G068500, Sevir.9G419500, Sevir.2G348100, Sevir.3G376500, Sevir.2G316600, Sevir.2G240700, Sevir.3G195300, Sevir.4G115200, Sevir.3G004400, Sevir.4G185400, Sevir.9G060800,
Sevir.5G347400, Sevir.9G009000, Sevir.4G163400, Sevir.9G041500, Sevir.2G023600, Sevir.1G003600, Sevir.8G202400, Sevir.6G057600, Sevir.5G099200, Sevir.9G388200, Sevir.8G049900, Sevir.2G456400, Sevir.7G301100, Sevir.1G176400, Sevir.2G193400, Sevir.8G250900, Sevir.1G351400, Sevir.9G495100, Sevir.1G086600, Sevir.8G173800, Sevir.3G288100, Sevir.5G001100, Sevir.5G378000, Sevir.3G053300, Sevir.7G240600,
Sevir.4G119400, Sevir.3G304600, Sevir.4G238400
